D-alanine biosynthesis in Phaeovibrio sulfidiphilus

Class: Amino-acid biosynthesis. Proteins placed by automatic annotation (unreviewed entries).

Sub-pathway: D-alanine from L-alanine
Step 1 of 1: alanine racemase (EC 5.1.1.1). Genes: alr (IHV25_01550, A0A8J6YKM6)
  L-alanine = D-alanine [RHEA:20249]
